L-leucine biosynthesis in Prevotella veroralis F0319

Class: Amino-acid biosynthesis. Proteins placed by automatic annotation (unreviewed entries).

Sub-pathway: L-leucine from 3-methyl-2-oxobutanoate
Step 4 of 4: branched-chain-amino-acid transaminase (EC 2.6.1.42). Genes: ilvE (HMPREF0973_01562, C9MPM1)
  L-leucine + 2-oxoglutarate = 4-methyl-2-oxopentanoate + L-glutamate [RHEA:18321]
  L-valine + 2-oxoglutarate = 3-methyl-2-oxobutanoate + L-glutamate [RHEA:24813]
  L-isoleucine + 2-oxoglutarate = (S)-3-methyl-2-oxopentanoate + L-glutamate [RHEA:24801]
